Protein modification > phosphorylation > TKL protein kinase superfamily > receptor-like protein kinase (RLCK-XV)
Oropetium thomaeum, MapMan bin assignment (PLAZA 5.0)

Identifier: 18.4.1.44
Parent bin: Protein modification > phosphorylation > TKL protein kinase superfamily

Genes assigned to this bin (4):
Ot_Chr10_gn30091 Ot_Chr1_gn31333 Ot_Chr2_g06575 Ot_Chr2_gn32316
